# Vitamin B6 metabolism - Streptomyces citrinus
KEGG pathway scit00750
Organism: Streptomyces citrinus (Prokaryotes > Bacteria > Actinomycetota > Streptomyces)
The steps and any description are KEGG's general ones. This genome's genes are matched to them by orthology.
Only part of this genome's gene assignments is listed here.
Class: Metabolism > Metabolism of cofactors and vitamins

## Pyridoxal phosphate biosynthesis, erythrose-4P => pyridoxal-P (module M00124, partly present)
1. D-Erythrose 4-phosphate <=> 4-Phospho-D-erythronate. Reaction R01825.
2. 4-Phospho-D-erythronate <=> 2-Oxo-3-hydroxy-4-phosphobutanoate. Reaction R04210.
3. 2-Oxo-3-hydroxy-4-phosphobutanoate <=> O-Phospho-4-hydroxy-L-threonine. O-Phospho-4-hydroxy-L-threonine + 2-Oxoglutarate <=> 2-Oxo-3-hydroxy-4-phosphobutanoate + L-Glutamate (R05085, EC 2.6.1.52). Catalysed by phosphoserine aminotransferase: serC (V2W30_17720).
4. O-Phospho-4-hydroxy-L-threonine => 2-Amino-3-oxo-4-phosphonooxybutyrate. O-Phospho-4-hydroxy-L-threonine + NAD+ <=> 2-Amino-3-oxo-4-phosphonooxybutyrate + NADH + H+ (R05681, EC 1.1.1.262). Catalysed by 4-hydroxythreonine-4-phosphate dehydrogenase: pdxA (V2W30_04470).
5. 2-Amino-3-oxo-4-phosphonooxybutyrate => 3-Amino-2-oxopropyl phosphate. 2-Amino-3-oxo-4-phosphonooxybutyrate <=> 3-Amino-2-oxopropyl phosphate + CO2 (R07406, EC 1.1.1.262). Catalysed by 4-hydroxythreonine-4-phosphate dehydrogenase: pdxA.
6. 3-Amino-2-oxopropyl phosphate => Pyridoxine phosphate. Reaction R05838.
7. Pyridoxine phosphate => Pyridoxal phosphate. Pyridoxine phosphate + Oxygen <=> Hydrogen peroxide + Pyridoxal phosphate (R00278, EC 1.4.3.5). Catalysed by pyridoxamine 5'-phosphate oxidase: pdxH (V2W30_17635).

## Further reactions
  D-Ribose 5-phosphate + D-Glyceraldehyde 3-phosphate + L-Glutamine => Pyridoxal phosphate. D-Ribose 5-phosphate + D-Glyceraldehyde 3-phosphate + L-Glutamine <=> Pyridoxal phosphate + L-Glutamate + 3 H2O + Orthophosphate (R10089, EC 4.3.3.6). Catalysed by pyridoxal 5'-phosphate synthase pdxS subunit: pdxS (V2W30_06775); pyridoxal 5'-phosphate synthase pdxT subunit: pdxT (V2W30_06770).
  O-Phospho-4-hydroxy-L-threonine => 4-Hydroxy-L-threonine. O-Phospho-4-hydroxy-L-threonine + H2O <=> 4-Hydroxy-L-threonine + Orthophosphate (R05086, EC 4.2.3.1). Catalysed by threonine synthase: thrC (V2W30_17990), thrC (V2W30_27110).
  Pyridoxine <=> Pyridoxal. Pyridoxine + Oxygen <=> Pyridoxal + Hydrogen peroxide (R01711, EC 1.4.3.5). Catalysed by pyridoxamine 5'-phosphate oxidase: pdxH.
  Pyridoxamine phosphate => Pyridoxal phosphate. Pyridoxamine phosphate + H2O + Oxygen <=> Pyridoxal phosphate + Ammonia + Hydrogen peroxide (R00277, EC 1.4.3.5). Catalysed by pyridoxamine 5'-phosphate oxidase: pdxH.
  Pyridoxamine <=> Pyridoxal. Pyridoxamine + H2O + Oxygen <=> Pyridoxal + Ammonia + Hydrogen peroxide (R01710, EC 1.4.3.5). Catalysed by pyridoxamine 5'-phosphate oxidase: pdxH.

## Modules complete in this genome
  Pyridoxal phosphate biosynthesis, R5P + glyceraldehyde-3P + glutamine => pyridoxal-P (M00916)
